A KEGG organism pathway
Organism: Citrobacter werkmanii (Prokaryotes > Bacteria > Enterobacteria > Citrobacter)
Derived from the reference map by orthology, which does not show that the pathway is active here.

[Genes]
  rpoB (CO701_20755): DNA-directed RNA polymerase subunit beta [K03043; EC 2.7.7.6]
  rpoC (CO701_20750): DNA-directed RNA polymerase subunit beta' [K03046; EC 2.7.7.6]
  CO701_00015: DNA-directed RNA polymerase subunit alpha [K03040; EC 2.7.7.6]
  CO701_22565: DNA-directed RNA polymerase subunit omega [K03060; EC 2.7.7.6]

The pathway described above: RNA polymerase - Citrobacter werkmanii
KEGG pathway cwe03020
Class: Genetic Information Processing > Transcription
